Organism: Chiloscyllium punctatum. Proteins placed by automatic annotation (unreviewed entries).

Sub-pathway: S-methyl-5-thio-alpha-D-ribose 1-phosphate from S-methyl-5'-thioadenosine (phosphorylase route)
Step 1 of 1: S-methyl-5'-thioadenosine phosphorylase (EC 2.4.2.28). Genes: MTAP (chiPu_0001826, A0A401RZB3)
  S-methyl-5'-thioadenosine + phosphate = 5-(methylsulfanyl)-alpha-D-ribose 1-phosphate + adenine [RHEA:11852]

Sub-pathway: L-methionine from S-methyl-5-thio-alpha-D-ribose 1-phosphate
Step 1 of 6: S-methyl-5-thioribose-1-phosphate isomerase (EC 5.3.1.23). Genes: MRI1 (chiPu_0010315, A0A401SN78)
  5-(methylsulfanyl)-alpha-D-ribose 1-phosphate = 5-(methylsulfanyl)-D-ribulose 1-phosphate [RHEA:19989]
Step 2 of 6: methylthioribulose 1-phosphate dehydratase (EC 4.2.1.109). Genes: APIP (chiPu_0018630, A0A401RP41)
  5-(methylsulfanyl)-D-ribulose 1-phosphate = 5-methylsulfanyl-2,3-dioxopentyl phosphate + H2O [RHEA:15549]
Step 3 of 6: acireductone synthase (EC 3.1.3.77). Genes: ENOPH1 (chiPu_0008171, A0A401SH38)
  5-methylsulfanyl-2,3-dioxopentyl phosphate + H2O = 1,2-dihydroxy-5-(methylsulfanyl)pent-1-en-3-one + phosphate [RHEA:21700]
Step 5 of 6: acireductone dioxygenase (Ni(2+)-requiring) (EC 1.13.11.53); acireductone dioxygenase (Fe(2+)-requiring) (EC 1.13.11.54). Genes: ADI1 (chiPu_0009084, A0A401SJQ5)
  1,2-dihydroxy-5-(methylsulfanyl)pent-1-en-3-one + O2 = 3-(methylsulfanyl)propanoate + CO + formate + 2 H(+) [RHEA:14161]
  1,2-dihydroxy-5-(methylsulfanyl)pent-1-en-3-one + O2 = 4-methylsulfanyl-2-oxobutanoate + formate + 2 H(+) [RHEA:24504]

Pathway: L-methionine biosynthesis via salvage pathway (amino-acid biosynthesis) in Chiloscyllium punctatum.
